# Aldosterone synthesis and secretion - Rhinopithecus roxellana (golden snub-nosed monkey)
KEGG pathway rro04925
Organism: Rhinopithecus roxellana (golden snub-nosed monkey) (Eukaryotes > Animals > Mammals > Primates)
The steps and any description are KEGG's general ones. This genome's genes are matched to them by orthology.
Class: Organismal Systems > Endocrine system

Aldosterone is a steroid hormone synthesized in and secreted from the outer layer of the adrenal cortex, the zona glomerulosa. Aldosterone plays an important role in the regulation of systemic blood pressure through the absorption of sodium and water. Angiotensin II (Ang II), potassium (K+) and adrenocorticotropin (ACTH) are the main extracellular stimuli which regulate aldosterone secretion. These physiological agonists all converge on two major intracellular signaling pathways: calcium (Ca2+) mobilization and an increase in cAMP production. The increase in cytosolic calcium levels activates calcium/calmodulin- dependent protein kinases (CaMK), and the increased cAMP levels stimulate the activity of cAMP-dependent protein kinase, or protein kinase A (PKA). The activated CaMK, and possibly PKA, activates transcription factors (NURR1 and NGF1B, CREB) to induce StAR and CYP11B2 expression, the early and late rate- limiting steps in aldosterone biosynthesis, respectively, thereby stimulating aldosterone secretion.

Interactions and regulation (reference wiring, genes placed by orthology):
* Key: -> activation, -| inhibition, => induced expression, =| repressed expression, --- binding, -+- dissociation, ..> indirect effect, -/- lost interaction, ... state change.
* AGT -> AGTR1
* AGTR1 -> GNAQ/GNA11
* GNAQ/GNA11 -> PLCB4 group (PLCB4, PLCB2, PLCB1, PLCB3)
* PLCB4 group -> D-myo-Inositol 1,4,5-trisphosphate; Diacylglycerol
* PLCB4 group -| KCNK3/KCNK9 (indirect effect)
* D-myo-Inositol 1,4,5-trisphosphate -> ITPR1/ITPR2/ITPR3
* Diacylglycerol -> PRKCA group (PRKCA, PRKCB, PRKCG, PRKCE)
* PRKCA group ..> PRKD3/PRKD1/PRKD2 (phosphorylation)
* PRKD3/PRKD1/PRKD2 -> the complex of ATF1 + CREB1 group (CREB1, ATF2, ATF4, CREB3L2, CREB3L4, CREB3L3, CREB3L1, CREB3, CREB5, ATF6B) (phosphorylation)
* Calcium cation -> CALML6 group (CALML6, CALML4, CALM2, CALML5, CALML3, CALM1, CALM3, 104656871 [CALM], 104662055 [CALM], 104674211 [CALM], 104680741 [CALM])
* CALML6 group -> CAMK1G group (CAMK1G, CAMK1D, CAMK1, CAMK2G, CAMK2A, CAMK2B, CAMK2D, CAMK4)
* CAMK1G group -> the complex of ATF1 + CREB1 group (phosphorylation)
* NR4A2 => 104679775 [CYP11B2]; STAR
* NR4A1 => 104679775 [CYP11B2]; STAR
* CREB1 group => 104679775 [CYP11B2]; STAR
* POMC is linked to MC2R (relation type not given)
* MC2R -> GNAS/104663799 [GNAS]
* GNAS/104663799 [GNAS] -> ADCY1 group (ADCY1, ADCY2, ADCY3, ADCY4, ADCY5, ADCY6, ADCY7, ADCY8, ADCY9)
* ADCY1 group -> 3',5'-Cyclic AMP
* 3',5'-Cyclic AMP -> PRKACG/PRKACB/104661051 [PKA]
* PRKACG/PRKACB/104661051 [PKA] -> the complex of ATF1 + CREB1 group (phosphorylation)
* NPPA -> NPR1
* NPR1 -> 3',5'-Cyclic GMP
* 3',5'-Cyclic GMP -> PDE2A

Genes:
* 104654599: 3 beta-hydroxysteroid dehydrogenase/Delta 5-->4-isomerase type 1 [K00070; EC 1.1.1.145, 5.3.3.1]
* 104654602: 3 beta-hydroxysteroid dehydrogenase/Delta 5-->4-isomerase type 1-like [K00070; EC 1.1.1.145, 5.3.3.1]
* 104654605: 3 beta-hydroxysteroid dehydrogenase/Delta 5-->4-isomerase type 1 [K00070; EC 1.1.1.145, 5.3.3.1]
* 104672245: cholesterol side-chain cleavage enzyme, mitochondrial isoform X1 [K00498; EC 1.14.15.6]
* 104674109: steroid 21-hydroxylase [K00513; EC 1.14.14.16]
* ATP1A3 (104658863): sodium/potassium-transporting ATPase subunit alpha-3 [K01539; EC 7.2.2.13]
* ATP1A4 (104660405): sodium/potassium-transporting ATPase subunit alpha-4 [K01539; EC 7.2.2.13]
* ATP1A2 (104660406): sodium/potassium-transporting ATPase subunit alpha-2 [K01539; EC 7.2.2.13]
* ATP1A1 (104665933): sodium/potassium-transporting ATPase subunit alpha-1 [K01539; EC 7.2.2.13]
* ATP1B2 (104661660): sodium/potassium-transporting ATPase subunit beta-2 [K01540]
* ATP1B4 (104663105): protein ATP1B4 [K01540]
* ATP1B1 (104668956): sodium/potassium-transporting ATPase subunit beta-1 [K01540]
* ATP1B3 (104674060): sodium/potassium-transporting ATPase subunit beta-3 isoform X1 [K01540]
* CALML6 (104653554): calmodulin-like protein 6 isoform X2 [K02183]
* 104656871: calmodulin-like [K02183]
* 104662055: calmodulin [K02183]
* CALML4 (104662590): LOW QUALITY PROTEIN: calmodulin-like protein 4 [K02183]
* CALM2 (104663170): calmodulin-2 [K02183]
* CALML5 (104664834): calmodulin-like protein 5 [K02183]
* CALML3 (104664835): calmodulin-like protein 3 [K02183]
* CALM1 (104670544): calmodulin-1 [K02183]
* CALM3 (104673406): calmodulin-3 [K02183]
* 104674211: calmodulin-alpha-like [K02183]
* 104680741: calmodulin-alpha-like [K02183]
* PRKCA (104675428): protein kinase C alpha type isoform X1 [K02677; EC 2.7.11.13]
* AGTR1 (104671550): type-1 angiotensin II receptor [K04166]
* MC2R (104671837): adrenocorticotropic hormone receptor [K04200]
* 104661051: LOW QUALITY PROTEIN: cAMP-dependent protein kinase catalytic subunit alpha [K04345; EC 2.7.11.11]
* PRKACG (104662061): cAMP-dependent protein kinase catalytic subunit gamma isoform X1 [K04345; EC 2.7.11.11]
* PRKACB (104677489): cAMP-dependent protein kinase catalytic subunit beta isoform X1 [K04345; EC 2.7.11.11]
* ATF4 (104682563): cyclic AMP-dependent transcription factor ATF-4 [K04374]
* ATF2 (104672399): cyclic AMP-dependent transcription factor ATF-2 isoform X1 [K04450]
* NR4A1 (104670651): nuclear receptor subfamily 4 group A member 1 isoform X1 [K04465]
* CAMK2G (104669984): calcium/calmodulin-dependent protein kinase type II subunit gamma isoform X1 [K04515; EC 2.7.11.17]
* CAMK2A (104670410): calcium/calmodulin-dependent protein kinase type II subunit alpha isoform X1 [K04515; EC 2.7.11.17]
* CAMK2B (104671146): calcium/calmodulin-dependent protein kinase type II subunit beta isoform X1 [K04515; EC 2.7.11.17]
* CAMK2D (104676623): calcium/calmodulin-dependent protein kinase type II subunit delta isoform X1 [K04515; EC 2.7.11.17]
* GNAS (104663797): guanine nucleotide-binding protein G(s) subunit alpha isoforms XLas isoform X1 [K04632]
* 104663799: neuroendocrine secretory protein 55 [K04632]
* GNAQ (104663314): guanine nucleotide-binding protein G(q) subunit alpha [K04634]
* GNA11 (104665456): guanine nucleotide-binding protein subunit alpha-11 [K04635]
* CACNA1C (104659017): voltage-dependent L-type calcium channel subunit alpha-1C isoform X1 [K04850]
* CACNA1D (104672388): voltage-dependent L-type calcium channel subunit alpha-1D isoform X1 [K04851]
* CACNA1F (104661816): voltage-dependent L-type calcium channel subunit alpha-1F isoform X5 [K04853]
* CACNA1G (104680284): voltage-dependent T-type calcium channel subunit alpha-1G isoform X1 [K04854]
* CACNA1H (104681557): voltage-dependent T-type calcium channel subunit alpha-1H isoform X1 [K04855]
* CACNA1I (104682582): LOW QUALITY PROTEIN: voltage-dependent T-type calcium channel subunit alpha-1I [K04856]
* 115892733: LOW QUALITY PROTEIN: voltage-dependent T-type calcium channel subunit alpha-1I-like [K04856]
* 115892739: LOW QUALITY PROTEIN: voltage-dependent T-type calcium channel subunit alpha-1I-like [K04856]
* CACNA1S (104661868): LOW QUALITY PROTEIN: voltage-dependent L-type calcium channel subunit alpha-1S [K04857]
* KCNK3 (104668518): potassium channel subfamily K member 3 [K04914]
* KCNK9 (104654790): potassium channel subfamily K member 9 [K04919]
* ITPR1 (104664252): inositol 1,4,5-trisphosphate receptor type 1 isoform X1 [K04958]
* ITPR2 (104675331): inositol 1,4,5-trisphosphate receptor type 2 [K04959]
* ITPR3 (104658948): inositol 1,4,5-trisphosphate receptor type 3 [K04960]
* KCNJ5 (104653970): G protein-activated inward rectifier potassium channel 4 [K04999]
* POMC (104677878): pro-opiomelanocortin [K05228]
* ATP2B4 (104653804): plasma membrane calcium-transporting ATPase 4 isoform X1 [K05850; EC 7.2.2.10]
* ATP2B3 (104661187): plasma membrane calcium-transporting ATPase 3 [K05850; EC 7.2.2.10]
* ATP2B1 (104662549): plasma membrane calcium-transporting ATPase 1 isoform X1 [K05850; EC 7.2.2.10]
* ATP2B2 (104673281): plasma membrane calcium-transporting ATPase 2 isoform X1 [K05850; EC 7.2.2.10]
* PLCB4 (104655777): 1-phosphatidylinositol 4,5-bisphosphate phosphodiesterase beta-4 isoform X1 [K05858; EC 3.1.4.11]
* PLCB2 (104659669): 1-phosphatidylinositol 4,5-bisphosphate phosphodiesterase beta-2 isoform X1 [K05858; EC 3.1.4.11]
* PLCB1 (104668296): 1-phosphatidylinositol 4,5-bisphosphate phosphodiesterase beta-1 isoform X1 [K05858; EC 3.1.4.11]
* PLCB3 (104673127): 1-phosphatidylinositol 4,5-bisphosphate phosphodiesterase beta-3 [K05858; EC 3.1.4.11]
* CAMK4 (104677657): calcium/calmodulin-dependent protein kinase type IV [K05869; EC 2.7.11.17]
* CREB1 (104680220): cyclic AMP-responsive element-binding protein 1 isoform X1 [K05870]
* PRKD3 (104669942): serine/threonine-protein kinase D3 isoform X1 [K06070; EC 2.7.11.13]
* PRKD1 (104671236): serine/threonine-protein kinase D1 isoform X1 [K06070; EC 2.7.11.13]
* PRKD2 (104673404): serine/threonine-protein kinase D2 isoform X1 [K06070; EC 2.7.11.13]
* LIPE (104658678): hormone-sensitive lipase [K07188; EC 3.1.1.79]
* 104679775: cytochrome P450 11B2, mitochondrial isoform X1 [K07433; EC 1.14.15.4, 1.14.15.5]
* ADCY1 (104671165): adenylate cyclase type 1 isoform X1 [K08041; EC 4.6.1.1]
* ADCY2 (104674083): adenylate cyclase type 2 isoform X1 [K08042; EC 4.6.1.1]
* ADCY3 (104658457): adenylate cyclase type 3 isoform X1 [K08043; EC 4.6.1.1]
* ADCY4 (104662674): adenylate cyclase type 4 isoform X1 [K08044; EC 4.6.1.1]
* ADCY5 (104668142): adenylate cyclase type 5 [K08045; EC 4.6.1.1]
* ADCY6 (104654871): adenylate cyclase type 6 [K08046; EC 4.6.1.1]
* ADCY7 (104672569): adenylate cyclase type 7 isoform X1 [K08047; EC 4.6.1.1]
* ADCY8 (104675683): adenylate cyclase type 8 isoform X1 [K08048; EC 4.6.1.1]
* ADCY9 (104672288): adenylate cyclase type 9 isoform X1 [K08049; EC 4.6.1.1]
* NR4A2 (104654109): nuclear receptor subfamily 4 group A member 2 isoform X1 [K08558]
* CAMK1G (104664168): calcium/calmodulin-dependent protein kinase type 1G [K08794; EC 2.7.11.17]
* CAMK1D (104664882): calcium/calmodulin-dependent protein kinase type 1D isoform X1 [K08794; EC 2.7.11.17]
* CAMK1 (104667164): calcium/calmodulin-dependent protein kinase type 1 isoform X1 [K08794; EC 2.7.11.17]
* CREB5 (104681895): cyclic AMP-responsive element-binding protein 5 isoform X1 [K09047]
* CREB3L2 (104656623): cyclic AMP-responsive element-binding protein 3-like protein 2 [K09048]
* CREB3L4 (104663511): cyclic AMP-responsive element-binding protein 3-like protein 4 [K09048]
* CREB3L3 (104665486): cyclic AMP-responsive element-binding protein 3-like protein 3 isoform X1 [K09048]
* CREB3L1 (104668385): cyclic AMP-responsive element-binding protein 3-like protein 1 [K09048]
* CREB3 (104672444): cyclic AMP-responsive element-binding protein 3 [K09048]
* ATF6B (104674035): cyclic AMP-dependent transcription factor ATF-6 beta isoform X1 [K09049]
* ATF1 (104679684): cyclic AMP-dependent transcription factor ATF-1 isoform X2 [K09053]
* AGT (104670705): angiotensinogen [K09821]
* NPR1 (104663522): atrial natriuretic peptide receptor 1 isoform X1 [K12323; EC 4.6.1.2]
* NPPA (104657551): natriuretic peptides A [K12334]
* LDLR (104670517): low-density lipoprotein receptor [K12473]
* DAGLB (104665824): sn1-specific diacylglycerol lipase beta isoform X1 [K13806; EC 3.1.1.116]
* DAGLA (104679381): sn1-specific diacylglycerol lipase alpha isoform X1 [K13806; EC 3.1.1.116]
* SCARB1 (104666336): scavenger receptor class B member 1 isoform X1 [K13885]
* ORAI1 (104666279): calcium release-activated calcium channel protein 1 [K16056]
* STAR (104679648): steroidogenic acute regulatory protein, mitochondrial [K16931]
* PRKCE (104663184): protein kinase C epsilon type [K18050; EC 2.7.11.13]
* PDE2A (104665149): cGMP-dependent 3',5'-cyclic phosphodiesterase isoform X1 [K18283; EC 3.1.4.17]
* PRKCB (104665907): protein kinase C beta type isoform X1 [K19662; EC 2.7.11.13]
* PRKCG (104676027): protein kinase C gamma type isoform X1 [K19663; EC 2.7.11.13]
